L-homocysteine biosynthesis in Claviceps purpurea 20.1

Class: Amino-acid biosynthesis. Proteins placed by automatic annotation (unreviewed entries).

Sub-pathway: L-homocysteine from S-adenosyl-L-homocysteine
Step 1 of 1: adenosylhomocysteinase (EC 3.13.2.1). Genes: CPUR_00043 (M1W193)
  S-adenosyl-L-homocysteine + H2O = L-homocysteine + adenosine [RHEA:21708]
